UMP biosynthesis via de novo pathway in Flavobacterium segetis

Class: Pyrimidine metabolism. Proteins placed by automatic annotation (unreviewed entries).

Sub-pathway: (S)-dihydroorotate from bicarbonate
Step 1 of 3: carbamoyl-phosphate synthase (glutamine-hydrolyzing) (EC 6.3.5.5); glutaminase (EC 3.5.1.2). Genes: carA (SAMN05444396_10760, A0A1M5IHH2)
  hydrogencarbonate + L-glutamine + 2 ATP + H2O = carbamoyl phosphate + L-glutamate + 2 ADP + phosphate + 2 H(+) [RHEA:18633]
  L-glutamine + H2O = L-glutamate + NH4(+) [RHEA:15889]
Step 2 of 3: aspartate carbamoyltransferase (EC 2.1.3.2). Genes: pyrB (SAMN05444396_10574, A0A1M5HG02)
  carbamoyl phosphate + L-aspartate = N-carbamoyl-L-aspartate + phosphate + H(+) [RHEA:20013]

Sub-pathway: orotate from (S)-dihydroorotate (quinone route)
Step 1 of 1: dihydroorotate dehydrogenase (quinone) (EC 1.3.5.2). Genes: pyrD (SAMN05444396_10356, A0A1M5FVH4)
  (S)-dihydroorotate + a quinone = orotate + a quinol [RHEA:30187]

Sub-pathway: UMP from orotate
Step 1 of 2: orotate phosphoribosyltransferase (EC 2.4.2.10). Genes: pyrE (SAMN05444396_101127, A0A1M5E2T5)
  orotidine 5'-phosphate + diphosphate = orotate + 5-phospho-alpha-D-ribose 1-diphosphate [RHEA:10380]
Step 2 of 2: orotidine-5'-phosphate decarboxylase (EC 4.1.1.23). Genes: SAMN05444396_10419 (A0A1M5GMM0)
  orotidine 5'-phosphate + H(+) = UMP + CO2 [RHEA:11596]
